Organism: Azomonas agilis. Proteins placed by automatic annotation (unreviewed entries).

Sub-pathway: iminoaspartate from L-aspartate (oxidase route)
Step 1 of 1: L-aspartate oxidase (EC 1.4.3.16). Genes: LX59_02547 (A0A562I0U7)
  L-aspartate + O2 = iminosuccinate + H2O2 [RHEA:25876]

Sub-pathway: quinolinate from iminoaspartate
Step 1 of 1: quinolinate synthase (EC 2.5.1.72). Genes: nadA (LX59_01826, A0A562I2I5)
  iminosuccinate + dihydroxyacetone phosphate = quinolinate + phosphate + 2 H2O + H(+) [RHEA:25888]

Sub-pathway: nicotinate D-ribonucleotide from quinolinate
Step 1 of 1: nicotinate-nucleotide diphosphorylase (carboxylating) (EC 2.4.2.19). Genes: LX59_02565 (A0A562I082)
  nicotinate beta-D-ribonucleotide + CO2 + diphosphate = quinolinate + 5-phospho-alpha-D-ribose 1-diphosphate + 2 H(+) [RHEA:12733]

Sub-pathway: deamido-NAD(+) from nicotinate D-ribonucleotide
Step 1 of 1: nicotinate-nucleotide adenylyltransferase (EC 2.7.7.18). Genes: nadD (LX59_02243, A0A562I1N9)
  nicotinate beta-D-ribonucleotide + ATP + H(+) = deamido-NAD(+) + diphosphate [RHEA:22860]

Sub-pathway: NAD(+) from deamido-NAD(+) (ammonia route)
Step 1 of 1: NAD(+) synthase (EC 6.3.1.5). Genes: nadE (LX59_00671, A0A562J0C3)
  deamido-NAD(+) + NH4(+) + ATP = AMP + diphosphate + NAD(+) + H(+) [RHEA:21188]

Pathway: NAD(+) biosynthesis (cofactor biosynthesis) in Azomonas agilis.
